Vesicle trafficking > ER export trafficking > protein cargo receptor activities > membrane protein cargo receptor (CNIH)
Durio zibethinus, MapMan bin assignment (PLAZA 5.0)

Identifier: 22.1.2.2
Parent bin: Vesicle trafficking > ER export trafficking > protein cargo receptor activities

Genes assigned to this bin (6):
Duzib068G0089, Duzib084G1257, Duzib093G2166, Duzib133G0532, Duzib138G1678, Duzib205G0876
